GDP-L-fucose biosynthesis via de novo pathway in Allobosea caraganae

Class: Nucleotide-sugar biosynthesis. Proteins placed by automatic annotation (unreviewed entries).

Sub-pathway: GDP-L-fucose from GDP-alpha-D-mannose
Step 2 of 2: GDP-L-fucose synthase (EC 1.1.1.271). Genes: fcl (DWE98_10050, A0A370L7N3)
  GDP-beta-L-fucose + NADP(+) = GDP-4-dehydro-alpha-D-rhamnose + NADPH + H(+) [RHEA:18885]
